Pathway: Glycine, serine and threonine metabolism - Skermanella mucosa
KEGG pathway smuc00260
Organism: Skermanella mucosa (Prokaryotes > Bacteria > Alphaproteobacteria > Skermanella)
Projected from a reference pathway through KEGG orthologs, so not all of it need apply to this organism.
Class: Metabolism > Amino acid metabolism

[Betaine degradation, bacteria, betaine => pyruvate (module M00975, complete in this genome)]
1) Betaine => N,N-Dimethylglycine. Betaine + NADH + H+ + Oxygen <=> N,N-Dimethylglycine + NAD+ + Formaldehyde + H2O (R13016, EC 1.14.13.251). Catalysed by glycine betaine monooxygenase A: JL100_026590; glycine betaine monooxygenase B: JL100_026585.
2) N,N-Dimethylglycine => Sarcosine. N,N-Dimethylglycine + 2 Oxidized ferredoxin + H2O <=> Sarcosine + Formaldehyde + 2 Reduced ferredoxin + 2 H+ (R13028, EC 1.5.7.3). Catalysed by N,N-dimethylglycine/sarcosine dehydrogenase: JL100_026635; N,N-dimethylglycine/sarcosine dehydrogenase ferredoxin subunit: JL100_026630; N,N-dimethylglycine/sarcosine catabolism electron transfer flavoprotein subunit alpha: JL100_026625; N,N-dimethylglycine/sarcosine catabolism electron transfer flavoprotein subunit beta: JL100_026620.
3) Sarcosine => Glycine. Sarcosine + H2O + Oxygen <=> Glycine + Formaldehyde + Hydrogen peroxide (R00610, EC 1.5.3.1). Catalysed by sarcosine oxidase, subunit alpha: JL100_026660; sarcosine oxidase, subunit beta: JL100_026670; sarcosine oxidase, subunit delta: JL100_026665; sarcosine oxidase, subunit gamma: JL100_026655. Alternatively: Sarcosine + Tetrahydrofolate + Oxygen <=> Glycine + 5,10-Methylenetetrahydrofolate + Hydrogen peroxide (R12967, EC 1.5.3.24). Catalysed by sarcosine oxidase, subunit alpha: JL100_026660; sarcosine oxidase, subunit beta: JL100_026670; sarcosine oxidase, subunit delta: JL100_026665; sarcosine oxidase, subunit gamma: JL100_026655. Alternatively: Sarcosine + 2 Oxidized ferredoxin + H2O <=> Glycine + Formaldehyde + 2 Reduced ferredoxin + 2 H+ (R13029, EC 1.5.7.3). Catalysed by N,N-dimethylglycine/sarcosine dehydrogenase: JL100_026635; N,N-dimethylglycine/sarcosine dehydrogenase ferredoxin subunit: JL100_026630; N,N-dimethylglycine/sarcosine catabolism electron transfer flavoprotein subunit alpha: JL100_026625; N,N-dimethylglycine/sarcosine catabolism electron transfer flavoprotein subunit beta: JL100_026620.
4) Glycine <=> L-Serine. 5,10-Methylenetetrahydrofolate + Glycine + H2O <=> Tetrahydrofolate + L-Serine (R00945, EC 2.1.2.1). Catalysed by glycine hydroxymethyltransferase: JL100_025645, JL100_026645.
5) L-Serine => Pyruvate. L-Serine <=> Pyruvate + Ammonia (R00220, EC 4.3.1.17, 4.3.1.19). Catalysed by L-serine dehydratase: JL100_026650; threonine dehydratase: JL100_008515, JL100_011560, ilvA (JL100_022935).

[Threonine biosynthesis, aspartate => homoserine => threonine (module M00018, complete in this genome)]
1) L-Aspartate => 4-Phospho-L-aspartate. ATP + L-Aspartate <=> ADP + 4-Phospho-L-aspartate (R00480, EC 2.7.2.4). Catalysed by aspartate kinase: JL100_021875.
2) 4-Phospho-L-aspartate => L-Aspartate 4-semialdehyde. L-Aspartate 4-semialdehyde + Orthophosphate + NADP+ <=> 4-Phospho-L-aspartate + NADPH + H+ (R02291, EC 1.2.1.11). Catalysed by aspartate-semialdehyde dehydrogenase: JL100_004070, JL100_025925.
3) L-Aspartate 4-semialdehyde <=> L-Homoserine. L-Homoserine + NAD+ <=> L-Aspartate 4-semialdehyde + NADH + H+ (R01773, EC 1.1.1.3). Catalysed by homoserine dehydrogenase: JL100_010035. Alternatively: L-Homoserine + NADP+ <=> L-Aspartate 4-semialdehyde + NADPH + H+ (R01775, EC 1.1.1.3). Catalysed by homoserine dehydrogenase: JL100_010035.
4) L-Homoserine => O-Phospho-L-homoserine. ATP + L-Homoserine <=> ADP + O-Phospho-L-homoserine (R01771, EC 2.7.1.39). Catalysed by homoserine kinase type II: JL100_026500.
5) O-Phospho-L-homoserine => L-Threonine. O-Phospho-L-homoserine + H2O <=> L-Threonine + Orthophosphate (R01466, EC 4.2.3.1). Catalysed by threonine synthase: thrC (JL100_025010).

[Serine biosynthesis, glycerate-3P => serine (module M00020, complete in this genome)]
1) 3-Phospho-D-glycerate <=> 3-Phosphonooxypyruvate. 3-Phospho-D-glycerate + NAD+ <=> 3-Phosphonooxypyruvate + NADH + H+ (R01513, EC 1.1.1.95). Catalysed by D-3-phosphoglycerate dehydrogenase / 2-oxoglutarate reductase: JL100_005710, JL100_007785, serA (JL100_010870), serA (JL100_014870).
2) 3-Phosphonooxypyruvate <=> O-Phospho-L-serine. O-Phospho-L-serine + 2-Oxoglutarate <=> 3-Phosphonooxypyruvate + L-Glutamate (R04173, EC 2.6.1.52). Catalysed by phosphoserine aminotransferase: JL100_010865.
3) O-Phospho-L-serine => L-Serine. O-Phospho-L-serine + H2O <=> L-Serine + Orthophosphate (R00582, EC 3.1.3.3). Catalysed by phosphoserine phosphatase: serB (JL100_003985).

[Betaine biosynthesis, choline => betaine (module M00555, complete in this genome)]
1) Choline => Betaine aldehyde. Choline + Acceptor <=> Betaine aldehyde + Reduced acceptor (R01025, EC 1.1.99.1). Catalysed by choline dehydrogenase: betA (JL100_026710).
2) Betaine aldehyde => Betaine. Betaine aldehyde + NAD+ + H2O <=> Betaine + NADH + 2 H+ (R02565, EC 1.2.1.8). Catalysed by betaine-aldehyde dehydrogenase: betB (JL100_026715). Alternatively: Betaine aldehyde + NADP+ + H2O <=> Betaine + NADPH + 2 H+ (R02566, EC 1.2.1.8). Catalysed by betaine-aldehyde dehydrogenase: betB.

[Glycine cleavage system (module M00621, complete in this genome)]
1) Glycine + Lipoylprotein <=> [Protein]-S8-aminomethyldihydrolipoyllysine + CO2 (R03425, EC 1.4.4.2). Catalysed by glycine cleavage system P protein (glycine dehydrogenase) subunit 1: gcvPA (JL100_025080); glycine cleavage system P protein (glycine dehydrogenase) subunit 2: gcvPB (JL100_025075).
2) [Protein]-S8-aminomethyldihydrolipoyllysine + Tetrahydrofolate <=> Dihydrolipoylprotein + 5,10-Methylenetetrahydrofolate + Ammonia (R04125, EC 2.1.2.10). Catalysed by glycine cleavage system T protein (aminomethyltransferase): gcvT (JL100_025090).
3) Dihydrolipoylprotein => Lipoylprotein. Dihydrolipoylprotein + NAD+ <=> Lipoylprotein + NADH + H+ (R03815, EC 1.8.1.4). Catalysed by dihydrolipoyl dehydrogenase: lpdA (JL100_012260), lpdA (JL100_025375), lpdA (JL100_032180).
4) From the substrate of step 2: Glycine + Tetrahydrofolate => Ammonia + 5,10-Methylenetetrahydrofolate. Glycine + Tetrahydrofolate + NAD+ <=> 5,10-Methylenetetrahydrofolate + Ammonia + CO2 + NADH + H+ (R01221, EC 1.4.1.27). Catalysed by glycine cleavage system P protein (glycine dehydrogenase) subunit 1: gcvPA; glycine cleavage system P protein (glycine dehydrogenase) subunit 2: gcvPB; dihydrolipoyl dehydrogenase: lpdA; glycine cleavage system T protein (aminomethyltransferase): gcvT; glycine cleavage system H protein: gcvH (JL100_025085).

[Further reactions]
- L-Aspartate 4-semialdehyde => L-2,4-Diaminobutanoate. L-Glutamate + L-Aspartate 4-semialdehyde <=> 2-Oxoglutarate + L-2,4-Diaminobutanoate (R06977, EC 2.6.1.76). Catalysed by diaminobutyrate-2-oxoglutarate transaminase: ectB (JL100_034740).
- L-Threonine <=> Glycine. L-Threonine <=> Glycine + Acetaldehyde (R00751, EC 4.1.2.48). Catalysed by threonine aldolase: JL100_019150.
- Aminoacetone => Methylglyoxal. Aminoacetone + H2O + Oxygen <=> Methylglyoxal + Ammonia + Hydrogen peroxide (R02529, EC 1.4.3.4). Catalysed by monoamine oxidase: JL100_005530.
- Glycine <=> Glyoxylate. Glycine + 2-Oxoglutarate <=> Glyoxylate + L-Glutamate (R00372, EC 2.6.1.44). Catalysed by alanine-glyoxylate transaminase / serine-glyoxylate transaminase / serine-pyruvate transaminase: JL100_001905.
- Glycine => 5-Aminolevulinate. Succinyl-CoA + Glycine <=> 5-Aminolevulinate + CoA + CO2 (R00830, EC 2.3.1.37). Catalysed by 5-aminolevulinate synthase: hemA (JL100_008980), hemA (JL100_019945).
- Glycine <=> L-Allothreonine. L-Allothreonine <=> Glycine + Acetaldehyde (R06171, EC 4.1.2.48). Catalysed by threonine aldolase: JL100_019150.
- L-Allothreonine => L-2-Amino-3-oxobutanoic acid. L-Allothreonine + NADP+ <=> L-2-Amino-3-oxobutanoic acid + NADPH + H+ (R10851, EC 1.1.1.381). Catalysed by 3-hydroxy acid dehydrogenase / malonic semialdehyde reductase: JL100_012160.
- L-Threonine => 2-Oxobutanoate. L-Threonine <=> 2-Oxobutanoate + Ammonia (R00996, EC 4.3.1.19). Catalysed by threonine dehydratase: JL100_008515, JL100_011560, ilvA.
- L-Serine <=> Hydroxypyruvate. L-Serine + Pyruvate <=> Hydroxypyruvate + L-Alanine (R00585, EC 2.6.1.51). Catalysed by alanine-glyoxylate transaminase / serine-glyoxylate transaminase / serine-pyruvate transaminase: JL100_001905.
- L-Serine <=> Glycine. L-Serine + Glyoxylate <=> Hydroxypyruvate + Glycine (R00588, EC 2.6.1.45). Catalysed by alanine-glyoxylate transaminase / serine-glyoxylate transaminase / serine-pyruvate transaminase: JL100_001905.
- L-Serine => Phosphatidylserine. CDP-diacylglycerol + L-Serine <=> CMP + Phosphatidylserine (R01800, EC 2.7.8.8). Catalysed by CDP-diacylglycerol---serine O-phosphatidyltransferase: pssA (JL100_024280).
- L-Serine => L-Tryptophan. L-Serine + Indoleglycerol phosphate <=> L-Tryptophan + D-Glyceraldehyde 3-phosphate + H2O (R02722, EC 4.2.1.20). Catalysed by tryptophan synthase alpha chain: trpA (JL100_004915); tryptophan synthase beta chain: trpB (JL100_004910).
- D-Glycerate <=> Hydroxypyruvate. D-Glycerate + NAD+ <=> Hydroxypyruvate + NADH + H+ (R01388, EC 1.1.1.29, 1.1.1.81). Catalysed by glycerate dehydrogenase: JL100_031525; glyoxylate/hydroxypyruvate reductase: JL100_024870.
- D-Glycerate <=> Hydroxypyruvate. D-Glycerate + NADP+ <=> Hydroxypyruvate + NADPH + H+ (R01392, EC 1.1.1.79, 1.1.1.81). Catalysed by glyoxylate/hydroxypyruvate reductase: JL100_024870.
- D-Glycerate => 2-Phospho-D-glycerate. D-Glycerate + ATP <=> 2-Phospho-D-glycerate + ADP (R08572, EC 2.7.1.165). Catalysed by glycerate 2-kinase: JL100_017260.
- 2-Phospho-D-glycerate <=> 3-Phospho-D-glycerate (R01518, EC 5.4.2.11, 5.4.2.12). Catalysed by 2,3-bisphosphoglycerate-dependent phosphoglycerate mutase: JL100_028850; 2,3-bisphosphoglycerate-independent phosphoglycerate mutase: gpmI (JL100_023125); 2,3-bisphosphoglycerate-dependent phosphoglycerate mutase: JL100_028600.

[Modules complete in this genome]
- Serine biosynthesis, glycerate-3P => serine (M00020)
- Threonine biosynthesis, aspartate => homoserine => threonine (M00018)
- Betaine biosynthesis, choline => betaine (M00555)
- Glycine cleavage system (M00621)
- Betaine degradation, bacteria, betaine => pyruvate (M00975)
